Organism: Candidatus Nitrosocosmicus franklandianus. Proteins placed by automatic annotation (unreviewed entries).

Sub-pathway: L-valine from pyruvate
Step 1 of 4: acetolactate synthase (EC 2.2.1.6). Genes: ilvH (NFRAN_3095, A0A484ICA8), ilvB (NFRAN_3094, A0A484IHB1)
  2 pyruvate + H(+) = (2S)-2-acetolactate + CO2 [RHEA:25249]
Step 2 of 4: ketol-acid reductoisomerase (NADP(+)) (EC 1.1.1.86); ketol-acid reductoisomerase [NAD(P)(+)] (EC 1.1.1.383). Genes: ilvC (NFRAN_0116, A0A484I9R5)
  (2R)-2,3-dihydroxy-3-methylbutanoate + NADP(+) = (2S)-2-acetolactate + NADPH + H(+) [RHEA:22068]
  (2R,3R)-2,3-dihydroxy-3-methylpentanoate + NADP(+) = (S)-2-ethyl-2-hydroxy-3-oxobutanoate + NADPH + H(+) [RHEA:13493]
Step 3 of 4: dihydroxy-acid dehydratase (EC 4.2.1.9). Genes: ilvD (NFRAN_3187, A0A484IIM1)
  (2R)-2,3-dihydroxy-3-methylbutanoate = 3-methyl-2-oxobutanoate + H2O [RHEA:24809]
  (2R,3R)-2,3-dihydroxy-3-methylpentanoate = (S)-3-methyl-2-oxopentanoate + H2O [RHEA:27694]
Step 4 of 4: branched-chain-amino-acid transaminase (EC 2.6.1.42). Genes: ilvE (NFRAN_1912, A0A484IBS4)
  L-leucine + 2-oxoglutarate = 4-methyl-2-oxopentanoate + L-glutamate [RHEA:18321]
  L-valine + 2-oxoglutarate = 3-methyl-2-oxobutanoate + L-glutamate [RHEA:24813]
  L-isoleucine + 2-oxoglutarate = (S)-3-methyl-2-oxopentanoate + L-glutamate [RHEA:24801]
Step 4 of 4: branched-chain-amino-acid transaminase (EC 2.6.1.42). Genes: ilvE (NFRAN_0772, A0A484IDP2)
  L-isoleucine + 2-oxoglutarate = (S)-3-methyl-2-oxopentanoate + L-glutamate [RHEA:24801]
  L-valine + 2-oxoglutarate = 3-methyl-2-oxobutanoate + L-glutamate [RHEA:24813]
  L-leucine + 2-oxoglutarate = 4-methyl-2-oxopentanoate + L-glutamate [RHEA:18321]

Pathway: L-valine biosynthesis (amino-acid biosynthesis) in Candidatus Nitrosocosmicus franklandianus.
